Oxidative phosphorylation in Mytilus trossulus

Class: Energy metabolism. Proteins placed by automatic annotation (unreviewed entries).

Member: cytochrome-c oxidase (EC 7.1.1.9). Genes: A9X3A8, cox1 (A9X3B9), COX1 (D4PBS9), COI (D5IAE4), D5KKR4, D5KKS3, A0A076JLX6, A0A076JNE1, A0A076JS08, A0A076JS91, A0A076JSD3
  4 Fe(II)-[cytochrome c] + O2 + 8 H(+)(in) = 4 Fe(III)-[cytochrome c] + 2 H2O + 4 H(+)(out) [RHEA:11436]
Other members. Genes: COI (Q955K1), A0A077GZL0
